MapMan bin: Cell cycle organisation > mitosis and meiosis > meiotic recombination > meiotic crossover > class II interference-insensitive crossover pathway
Species: Oryza brachyantha
Database: MapMan bin assignment (PLAZA 5.0)
Identifier: 13.3.5.5.2
Parent bin: Cell cycle organisation > mitosis and meiosis > meiotic recombination > meiotic crossover
Child terms with annotated genes: Cell cycle organisation > mitosis and meiosis > meiotic recombination > meiotic crossover > class II interference-insensitive crossover pathway > MUS81-dependent pathway (2); Cell cycle organisation > mitosis and meiosis > meiotic recombination > meiotic crossover > class II interference-insensitive crossover pathway > MUS81-independent pathway (4); Cell cycle organisation > mitosis and meiosis > meiotic recombination > meiotic crossover > class II interference-insensitive crossover pathway > Holliday junction resolvase (GEN1) (1); Cell cycle organisation > mitosis and meiosis > meiotic recombination > meiotic crossover > class II interference-insensitive crossover pathway > Holliday junction resolvase (SEND1) (1)

Cell cycle organisation > mitosis and meiosis > meiotic recombination > meiotic crossover > class II interference-insensitive crossover pathway > MUS81-dependent pathway (2):
- OB04G34360
- LOC102706715 (crossover junction endonuclease MUS81)

Cell cycle organisation > mitosis and meiosis > meiotic recombination > meiotic crossover > class II interference-insensitive crossover pathway > MUS81-independent pathway (4):
- LOC102713373 (fanconi-associated nuclease 1 homolog)
- LOC102701928 (uncharacterized ATP-dependent helicase YprA-like)
- OB07G12640
- OB02G10810

Cell cycle organisation > mitosis and meiosis > meiotic recombination > meiotic crossover > class II interference-insensitive crossover pathway > Holliday junction resolvase (GEN1) (1):
LOC102705283

Cell cycle organisation > mitosis and meiosis > meiotic recombination > meiotic crossover > class II interference-insensitive crossover pathway > Holliday junction resolvase (SEND1) (1):
- LOC102705180 (single-strand DNA endonuclease 1)
